trehalose degradation II (cytosolic)

Organism: Lactuca sativa
Source: LettuceCyc enzyme list, placed on PMN pathways by enzyme name (computationally predicted pathway/genome database)

Steps:
1. α,α-trehalose + H2O => β-D-glucopyranose + α-D-glucopyranose (EC 3.2.1.28; TREHALA-RXN; location: periplasm (sensu Gram-negative Bacteria), cytosol)
   enzyme: trehalase, encoded by LSAT_1_V5_GN_3_12621, LSAT_1_V5_GN_9_112861
2. D-glucopyranose + ATP => D-glucopyranose 6-phosphate + ADP + H+ (EC 2.7.1.1, 2.7.1.2; GLUCOKIN-RXN)
   enzyme: hexokinase, encoded by LSAT_1_V5_GN_2_10161, LSAT_1_V5_GN_2_109360, LSAT_1_V5_GN_5_88220, LSAT_1_V5_GN_5_145061, LSAT_1_V5_GN_5_134201, LSAT_1_V5_GN_5_37180, LSAT_1_V5_GN_7_51181, LSAT_1_V5_GN_6_26160, LSAT_1_V5_GN_6_22441, LSAT_1_V5_GN_1_118500, LSAT_1_V5_GN_1_36821, LSAT_1_V5_GN_1_110460, LSAT_1_V5_GN_9_25101, LSAT_1_V5_GN_9_42281
   enzyme: glucokinase, encoded by LSAT_1_V5_GN_3_84241

Genes (17): LSAT_1_V5_GN_3_12621, LSAT_1_V5_GN_9_112861, LSAT_1_V5_GN_2_10161, LSAT_1_V5_GN_2_109360, LSAT_1_V5_GN_5_88220, LSAT_1_V5_GN_5_145061, LSAT_1_V5_GN_5_134201, LSAT_1_V5_GN_5_37180, LSAT_1_V5_GN_7_51181, LSAT_1_V5_GN_6_26160, LSAT_1_V5_GN_6_22441, LSAT_1_V5_GN_1_118500, LSAT_1_V5_GN_1_36821, LSAT_1_V5_GN_1_110460, LSAT_1_V5_GN_3_84241, LSAT_1_V5_GN_9_25101, LSAT_1_V5_GN_9_42281

Identifier: PWY0-1182
Pathway class: Trehalose Degradation
Linked pathways: α,α-trehalose -> trehalose biosynthesis I; β-D-glucose 6-phosphate -> glycolysis I (from glucose 6-phosphate)
Evidence in the reference record: experimental

Summary (from the reference record of this pathway):
General information: Until recently, the existence of α,α-trehalose (a disaccharide widespread among microorganisms and invertebrates and involved in stress protection, particularly with regard to desiccation, freezing, and heat stress), in vascular plants was under debate. However, trehalose has since been shown to be present in Arabidopsis [PMID 11161063, 11520870]. Trehalase, the enzyme activity that hydrolyses α,α-trehalose, is present in all organs of higher plants, with the highest activities in flowers. In Arabidopsis, trehalase activity is present in multiple tissues and it is particularly high in flowers [PMID 11161063]. In Arabidopsis, the formation of Clubroot, a disease characterized by stunted growth and by gall formation in the root system of infected plants, resulted in a strong increase in trehalase activity in the roots (including the hypocotyls) [PMID 12118885].
